MapMan bin: Cellular respiration > oxidative phosphorylation > ATP synthase complex > peripheral MF1 subcomplex > subunit delta/OSCP
Species: Brassica napus
Database: MapMan bin assignment (PLAZA 5.0)
Identifier: 2.4.6.2.4
Parent bin: Cellular respiration > oxidative phosphorylation > ATP synthase complex > peripheral MF1 subcomplex

Genes assigned to this bin (6):
- A03p05990
- C02p06160
- A02p01940
- A10p24800
- C03p07030
- C09p63620
